Pathway: Valine, leucine and isoleucine biosynthesis - Myroides odoratus
KEGG pathway moa00290
Organism: Myroides odoratus (Prokaryotes > Bacteria > Bacteroidota > Myroides)
Projected from a reference pathway through KEGG orthologs, so not all of it need apply to this organism.
Class: Metabolism > Amino acid metabolism

## Reactions
* 3-Methyl-2-oxobutanoic acid => L-Valine. L-Valine + 2-Oxoglutarate <=> 3-Methyl-2-oxobutanoic acid + L-Glutamate (R01214, EC 2.6.1.42). Catalysed by branched-chain amino acid aminotransferase: I6I89_03705, I6I89_04295.
* (S)-3-Methyl-2-oxopentanoic acid => L-Isoleucine. L-Isoleucine + 2-Oxoglutarate <=> (S)-3-Methyl-2-oxopentanoic acid + L-Glutamate (R02199, EC 2.6.1.42). Catalysed by branched-chain amino acid aminotransferase: I6I89_03705, I6I89_04295.
* L-Threonine => 2-Oxobutanoate. L-Threonine <=> 2-Oxobutanoate + Ammonia (R00996, EC 4.3.1.19). Catalysed by threonine dehydratase: I6I89_01980.
* L-Leucine <=> 4-Methyl-2-oxopentanoate. L-Leucine + 2-Oxoglutarate <=> 4-Methyl-2-oxopentanoate + L-Glutamate (R01090, EC 2.6.1.42). Catalysed by branched-chain amino acid aminotransferase: I6I89_03705, I6I89_04295.
